DTMP biosynthesis via salvage pathway in Crocodylus porosus

Class: Pyrimidine metabolism. Proteins placed by automatic annotation (unreviewed entries).

Sub-pathway: dTMP from thymine
Step 1 of 2: thymidine phosphorylase (EC 2.4.2.4); pyrimidine-nucleoside phosphorylase (EC 2.4.2.2). Genes: TYMP (A0A7M4FSW3)
  thymidine + phosphate = 2-deoxy-alpha-D-ribose 1-phosphate + thymine [RHEA:16037]
